Pyrimidine metabolism - Marinobacter sp. JH2
KEGG pathway marj00240
Organism: Marinobacter sp. JH2 (Prokaryotes > Bacteria > other Gammaproteobacteria > Marinobacter)
Projected from a reference pathway through KEGG orthologs, so not all of it need apply to this organism.
Class: Metabolism > Nucleotide metabolism

Pyrimidine deoxyribonucleotide biosynthesis, UDP => dTTP (module M00938, complete in this genome):
1. UDP => dUDP. dUDP + Thioredoxin disulfide + H2O <=> Thioredoxin + UDP (R02018, EC 1.17.4.1). Catalysed by ribonucleoside-diphosphate reductase alpha chain: MARI_08370, nrdA (MARI_28340); ribonucleoside-diphosphate reductase beta chain: nrdB (MARI_28350).
2. dUDP <=> dUTP. ATP + dUDP <=> ADP + dUTP (R02331, EC 2.7.4.6). Catalysed by nucleoside-diphosphate kinase: ndk (MARI_08750).
3. dUTP => dUMP. dUTP + H2O <=> dUMP + Diphosphate (R02100, EC 3.6.1.23). Catalysed by dUTP diphosphatase: dut (MARI_30890).
4. dUMP => dTMP. dUMP + 5,10-Methylenetetrahydrofolate <=> Dihydrofolate + dTMP (R02101, EC 2.1.1.45). Catalysed by thymidylate synthase: thyA (MARI_21230).
5. dTMP => dTDP. ATP + dTMP <=> ADP + dTDP (R02094, EC 2.7.4.9). Catalysed by dTMP kinase: tmk (MARI_15240).
6. dTDP <=> dTTP. ATP + dTDP <=> ADP + dTTP (R02093, EC 2.7.4.6). Catalysed by nucleoside-diphosphate kinase: ndk.

Pyrimidine ribonucleotide biosynthesis, UMP => UDP/UTP,CDP/CTP (module M00052, complete in this genome):
1. UMP <=> UDP. ATP + UMP <=> ADP + UDP (R00158, EC 2.7.4.22). Catalysed by uridylate kinase: pyrH (MARI_05180).
2. UDP <=> UTP. ATP + UDP <=> ADP + UTP (R00156, EC 2.7.4.6). Catalysed by nucleoside-diphosphate kinase: ndk.
3. UTP => CTP. ATP + UTP + Ammonia <=> ADP + Orthophosphate + CTP (R00571, EC 6.3.4.2). Catalysed by CTP synthase: pyrG (MARI_07040). Alternatively: ATP + UTP + L-Glutamine + H2O <=> ADP + Orthophosphate + CTP + L-Glutamate (R00573, EC 6.3.4.2). Catalysed by CTP synthase: pyrG.
4. CTP <=> CDP. ATP + CDP <=> ADP + CTP (R00570, EC 2.7.4.6). Catalysed by nucleoside-diphosphate kinase: ndk.

Deoxyribonucleotide biosynthesis, ADP/GDP/CDP/UDP => dATP/dGTP/dCTP/dUTP (module M00053, complete in this genome):
1. ADP => dADP. dADP + Thioredoxin disulfide + H2O <=> Thioredoxin + ADP (R02017, EC 1.17.4.1). Catalysed by ribonucleoside-diphosphate reductase alpha chain: MARI_08370, nrdA; ribonucleoside-diphosphate reductase beta chain: nrdB.
2. dADP => dATP. ATP + dADP <=> ADP + dATP (R01137, EC 2.7.4.6). Catalysed by nucleoside-diphosphate kinase: ndk.
3. New starting compound: GDP => dGDP. dGDP + Thioredoxin disulfide + H2O <=> GDP + Thioredoxin (R02019, EC 1.17.4.1). Catalysed by ribonucleoside-diphosphate reductase alpha chain: MARI_08370, nrdA; ribonucleoside-diphosphate reductase beta chain: nrdB.
4. dGDP => dGTP. ATP + dGDP <=> ADP + dGTP (R01857, EC 2.7.4.6). Catalysed by nucleoside-diphosphate kinase: ndk.
5. New starting compound: CDP => dCDP. dCDP + Thioredoxin disulfide + H2O <=> Thioredoxin + CDP (R02024, EC 1.17.4.1). Catalysed by ribonucleoside-diphosphate reductase alpha chain: MARI_08370, nrdA; ribonucleoside-diphosphate reductase beta chain: nrdB.
6. dCDP <=> dCTP. ATP + dCDP <=> ADP + dCTP (R02326, EC 2.7.4.6). Catalysed by nucleoside-diphosphate kinase: ndk.
7. New starting compound: UDP => dUDP. Reaction R02018 (MARI_08370, nrdA, nrdB), as in step 1 of module M00938.
8. dUDP <=> dUTP. Reaction R02331 (ndk), as in step 2 of module M00938.

De novo pyrimidine biosynthesis, glutamine (+ PRPP) => UMP (module M00051, partly present):
1. L-Glutamine => Carbamoyl phosphate. 2 ATP + L-Glutamine + HCO3- + H2O <=> 2 ADP + Orthophosphate + L-Glutamate + Carbamoyl phosphate (R00575, EC 6.3.5.5). Catalysed by carbamoyl-phosphate synthase large subunit: carB (MARI_33130); carbamoyl-phosphate synthase small subunit: carA (MARI_33120).
2. Carbamoyl phosphate => N-Carbamoyl-L-aspartate. Carbamoyl phosphate + L-Aspartate <=> Orthophosphate + N-Carbamoyl-L-aspartate (R01397, EC 2.1.3.2). Catalysed by aspartate carbamoyltransferase catalytic subunit: pyrB (MARI_29200).
3. N-Carbamoyl-L-aspartate <=> (S)-Dihydroorotate. (S)-Dihydroorotate + H2O <=> N-Carbamoyl-L-aspartate (R01993, EC 3.5.2.3). Catalysed by dihydroorotase: pyrC (MARI_06500), pyrC' (MARI_29210).
4. (S)-Dihydroorotate <=> Orotate. (S)-Dihydroorotate + Quinone <=> Orotate + Hydroquinone (R01868, EC 1.3.5.2). Catalysed by dihydroorotate dehydrogenase: pyrD (MARI_08070).
5. Orotate + 5-Phospho-alpha-D-ribose 1-diphosphate <=> Orotidine 5'-phosphate. Orotidine 5'-phosphate + Diphosphate <=> Orotate + 5-Phospho-alpha-D-ribose 1-diphosphate (R01870, EC 2.4.2.10). Catalysed by orotate phosphoribosyltransferase: pyrE (MARI_23960).
6. Orotidine 5'-phosphate => UMP. Orotidine 5'-phosphate <=> UMP + CO2 (R00965, EC 4.1.1.23). Catalysed by orotidine-5'-phosphate decarboxylase: pyrF (MARI_07990).

Further reactions:
  3-Oxopropanoate => 3-Hydroxypropanoate. 3-Hydroxypropanoate + NADP+ <=> 3-Oxopropanoate + NADPH + H+ (R09289, EC 1.1.1.-). Catalysed by 3-hydroxy acid dehydrogenase / malonic semialdehyde reductase: ydfG (MARI_32790).
  Uracil => UMP. UMP + Diphosphate <=> Uracil + 5-Phospho-alpha-D-ribose 1-diphosphate (R00966, EC 2.4.2.9). Catalysed by uracil phosphoribosyltransferase: upp (MARI_16270); pyrimidine operon attenuation protein / uracil phosphoribosyltransferase: pyrR (MARI_29190).
  UMP => Uridine. UMP + H2O <=> Uridine + Orthophosphate (R00963, EC 3.1.3.5). Catalysed by 5'/3'-nucleotidase: surE (MARI_07110).
  UMP => Uracil. UMP + H2O <=> Uracil + D-Ribose 5-phosphate (R12955, EC 3.2.2.10). Catalysed by pyrimidine/purine-5'-nucleotide nucleosidase: ppnN (MARI_30140).
  dUMP => dUDP. ATP + dUMP <=> ADP + dUDP (R02098, EC 2.7.4.9). Catalysed by dTMP kinase: tmk.
  dUMP => Deoxyuridine. dUMP + H2O <=> Deoxyuridine + Orthophosphate (R02102, EC 3.1.3.5, 3.1.3.89). Catalysed by 5'/3'-nucleotidase: surE; 5'-deoxynucleotidase: yfbR (MARI_26670).
  dTMP => Thymidine. dTMP + H2O <=> Thymidine + Orthophosphate (R01569, EC 3.1.3.5, 3.1.3.89). Catalysed by 5'/3'-nucleotidase: surE; 5'-deoxynucleotidase: yfbR.
  dTMP => Thymine. dTMP + H2O <=> Thymine + 2-Deoxy-D-ribose 1-phosphate (R12956, EC 3.2.2.10). Catalysed by pyrimidine/purine-5'-nucleotide nucleosidase: ppnN.
  dTTP => dTMP. dTTP + H2O <=> dTMP + Diphosphate (R11323, EC 3.6.1.9, 3.6.1.-). Catalysed by nucleoside triphosphate diphosphatase: mazG (MARI_19700); nucleoside triphosphate pyrophosphatase: yhdE (MARI_03800).
  UTP => UMP. UTP + H2O <=> UMP + Diphosphate (R00662, EC 3.6.1.9, 3.6.1.-). Catalysed by nucleoside triphosphate diphosphatase: mazG; nucleoside triphosphate pyrophosphatase: yhdE.
  CTP => CMP. CTP + H2O <=> CMP + Diphosphate (R00515, EC 3.6.1.9, 3.6.1.-). Catalysed by nucleoside triphosphate diphosphatase: mazG; nucleoside triphosphate pyrophosphatase: yhdE.
  CMP => Cytosine. CMP + H2O <=> Cytosine + D-Ribose 5-phosphate (R00510, EC 3.2.2.10). Catalysed by pyrimidine/purine-5'-nucleotide nucleosidase: ppnN.
  CMP => Cytidine. CMP + H2O <=> Cytidine + Orthophosphate (R00511, EC 3.1.3.5). Catalysed by 5'/3'-nucleotidase: surE.
  CMP <=> CDP. ATP + CMP <=> ADP + CDP (R00512, EC 2.7.4.25). Catalysed by CMP/dCMP kinase: cmk (MARI_07940).
  dCMP => Deoxycytidine. dCMP + H2O <=> Deoxycytidine + Orthophosphate (R01664, EC 3.1.3.5, 3.1.3.89). Catalysed by 5'/3'-nucleotidase: surE; 5'-deoxynucleotidase: yfbR.
  dCMP <=> dCDP. ATP + dCMP <=> ADP + dCDP (R01665, EC 2.7.4.25). Catalysed by CMP/dCMP kinase: cmk.
  2'-Deoxy-5-hydroxymethylcytidine-5'-diphosphate => 2'-Deoxy-5-hydroxymethylcytidine-5'-triphosphate. 2'-Deoxy-5-hydroxymethylcytidine-5'-diphosphate + ATP <=> 2'-Deoxy-5-hydroxymethylcytidine-5'-triphosphate + ADP (R00139, EC 2.7.4.6). Catalysed by nucleoside-diphosphate kinase: ndk.
  dCTP => dUTP. dCTP + H2O <=> dUTP + Ammonia (R02325, EC 3.5.4.13). Catalysed by dCTP deaminase: dcd (MARI_07260).
  3'-UMP => Uridine. 3'-UMP + H2O <=> Uridine + Orthophosphate (R01877, EC 3.1.3.6). Catalysed by 5'/3'-nucleotidase: surE.
  3'-CMP => Cytidine. 3'-CMP + H2O <=> Cytidine + Orthophosphate (R02370, EC 3.1.3.6). Catalysed by 5'/3'-nucleotidase: surE.

Compounds on the reference map, across all species:
UDP; DNA; RNA; CMP; CTP; L-Glutamine; UTP; Urea; beta-Alanine; UMP; Uracil; CDP; 5-Phospho-alpha-D-ribose 1-diphosphate; Carbamoyl phosphate; Thymine; Thymidine; 3-Oxopropanoate; dCMP; Orotate; Uridine; (S)-Dihydroorotate; dTDP; dTMP; dUMP; Cytosine; Malonate; 5,6-Dihydrouracil; N-Carbamoyl-L-aspartate; dCTP; dTTP; dUTP; Cytidine; Deoxyuridine; 2-Deoxy-D-ribose 1-phosphate; dCDP; Barbiturate; Deoxycytidine; 3',5'-Cyclic CMP; 3-Hydroxypropanoate; Orotidine 5'-phosphate; Pseudouridine 5'-phosphate; (R)-3-Amino-2-methylpropanoate; dUDP; 3'-UMP; Carbamate; Pseudouridine; Methylmalonate; 2',3'-Cyclic CMP; 2',3'-Cyclic UMP; 5-Methylcytosine; 3-Ureidopropionate; 5-Hydroxymethyldeoxycytidylate; 5-Methylbarbiturate; 3'-CMP; P1,P4-Bis(5'-uridyl) tetraphosphate; 2'-Deoxy-5-hydroxymethylcytidine-5'-diphosphate; 2'-Deoxy-5-hydroxymethylcytidine-5'-triphosphate; 3-Oxo-3-ureidopropanoate; (Z)-3-Ureidoacrylate peracid; (Z)-3-Peroxyaminoacrylate; Aminoacrylate; Ureidoacrylate; 3-Oxo-3-ureidoisobutyrate; (R)-5,6-Dihydrothymine; (R)-3-Ureidoisobutyrate; 3',5'-Cyclic UMP

Modules complete in this genome:
  Pyrimidine ribonucleotide biosynthesis, UMP => UDP/UTP,CDP/CTP (M00052)
  Deoxyribonucleotide biosynthesis, ADP/GDP/CDP/UDP => dATP/dGTP/dCTP/dUTP (M00053)
  Pyrimidine deoxyribonucleotide biosynthesis, UDP => dTTP (M00938)

Related pathways:
  Pentose phosphate pathway; Arginine biosynthesis; Alanine, aspartate and glutamate metabolism; Valine, leucine and isoleucine degradation; beta-Alanine metabolism
